Organism: Halanaerobium hydrogeniformans. Proteins placed by automatic annotation (unreviewed entries).

Sub-pathway: ppGpp from GTP
Step 1 of 2: GTP diphosphokinase (EC 2.7.6.5). Genes: Halsa_1642 (E4RIJ5)
  GTP + ATP = guanosine 3'-diphosphate 5'-triphosphate + AMP [RHEA:22088]

Not placed at a step:
Other members. Genes: Halsa_1188 (E4RK67)

Pathway: ppGpp biosynthesis (purine metabolism) in Halanaerobium hydrogeniformans.
